Valine, leucine, and isoleucine metabolism in Proteus vulgaris CSUR P1867
Subsystem of AGORA2 Proteus vulgaris CSUR P1867, a genome-scale metabolic model of Proteus vulgaris CSUR P1867, version 2.01. It holds 25 reactions and 21 genes.
Reactions are grouped by the subsystem they have in other AGORA2 strains.

- (R)-2,3-Dihydroxy-3-methylpentanoate + NADP+ ⇌ (R)-3-Hydroxy-3-methyl-2-oxopentanoate + H+ + NADPH in the cytoplasm. (R)-2,3-Dihydroxy-3-methylpentanoate:NADP+ oxidoreductase (EC 1.1.1.86), encoded by Proteus_vulgaris_CSUR_P1867__.RAST.CDS.2919.
- (S)-2-Aceto-2-hydroxybutanoate ⇌ (R)-3-Hydroxy-3-methyl-2-oxopentanoate in the cytoplasm. (S)-2-Aceto-2-hydroxybutanoate isomerase (EC 1.1.1.86, 5.4.99.3), encoded by Proteus_vulgaris_CSUR_P1867__.RAST.CDS.2919.
- 2 isobutyryl-CoA(4-) + O2 → 2 2-Methylprop-2-enoyl-CoA + 2 H2O in the cytoplasm. acyl-CoA dehydrogenase (Isobutiryl-CoA) (EC 1.3.8.1), encoded by Proteus_vulgaris_CSUR_P1867__.RAST.CDS.2602 or Proteus_vulgaris_CSUR_P1867__.RAST.CDS.1426.
- (R)-2,3-Dihydroxy-3-methylbutanoate → 3-methyl-2-oxobutanoate + H2O in the cytoplasm. dihydroxy-acid dehydratase (2,3-dihydroxy-3-methylbutanoate) (EC 4.2.1.9), encoded by Proteus_vulgaris_CSUR_P1867__.RAST.CDS.2922.
- 3-Carboxy-3-hydroxy-4-methylpentanoate + CoA + H+ ⇌ 3-methyl-2-oxobutanoate + Acetyl-CoA + H2O in the cytoplasm. 3-methyl-2-oxobutanoate synthase (EC 2.3.3.13, 4.1.3.12), encoded by Proteus_vulgaris_CSUR_P1867__.RAST.CDS.1266.
- 2-Oxoglutarate + L-valine ⇌ 3-methyl-2-oxobutanoate + L-glutamate in the cytoplasm. Valine Transaminase (EC 2.6.1.42, 2.6.1.6), encoded by Proteus_vulgaris_CSUR_P1867__.RAST.CDS.2923.
- Pyruvate + L-valine ⇌ 3-methyl-2-oxobutanoate + L-alanine in the cytoplasm. Valine-pyruvate aminotransferase, reversible (EC 2.6.1.66), encoded by Proteus_vulgaris_CSUR_P1867__.RAST.CDS.3143.
- 2-Oxoglutarate + L-isoleucine ⇌ 3-methyl-2-oxopentanoate + L-glutamate in the cytoplasm. Isoleucine Transaminase (EC 2.6.1.42), encoded by Proteus_vulgaris_CSUR_P1867__.RAST.CDS.2923.
- 3-methyl-2-oxopentanoate + CoA + NAD+ → 2-methylbutanoyl-CoA(4-) + CO2 + NADH in the cytoplasm. 2-oxoisovalerate dehydrogenase (acylating; 3-methyl-2-oxopentanoate) (EC 1.2.1.25), no gene assigned.
- 2 2-methylbutanoyl-CoA(4-) + O2 → 2 2-methylcrotonoyl-CoA(4-) + 2 H2O in the cytoplasm. (S)-2-methylbutanoyl-CoA:oxygen 2,3-oxidoreductase (EC 1.3.8.1), encoded by Proteus_vulgaris_CSUR_P1867__.RAST.CDS.2602 or Proteus_vulgaris_CSUR_P1867__.RAST.CDS.1426.
- 2-Oxoglutarate + L-leucine ⇌ 4-methyl-2-oxopentanoate + L-glutamate in the cytoplasm. Leucine Transaminase (EC 2.6.1.42, 2.6.1.6, 2.6.1.67), encoded by Proteus_vulgaris_CSUR_P1867__.RAST.CDS.2923.
- 4-methyl-2-oxopentanoate + CoA + NAD+ ⇌ CO2 + Isovaleryl-CoA + NADH in the cytoplasm. 2-oxoisovalerate dehydrogenase (acylating; 4-methyl-2-oxopentaoate) (EC 1.2.1.25), no gene assigned.
- (R)-2,3-Dihydroxy-3-methylpentanoate → 3-methyl-2-oxopentanoate + H2O in the cytoplasm. Dihydroxy-acid dehydratase (2,3-dihydroxy-3-methylpentanoate) (EC 4.2.1.9), encoded by Proteus_vulgaris_CSUR_P1867__.RAST.CDS.2922.
- 3-hydroxy-2-methylpropanoate + NAD+ → 2-methyl-3-oxopropanoate + H+ + NADH in the cytoplasm. 3 hydroxyisobutyrate dehydrogenase (EC 1.1.1.31), encoded by Proteus_vulgaris_CSUR_P1867__.RAST.CDS.998 or Proteus_vulgaris_CSUR_P1867__.RAST.CDS.2729.
- 3-Carboxy-2-hydroxy-4-methylpentanoate + NAD+ ⇌ 3-Carboxy-4-methyl-2-oxopentanoate + H+ + NADH in the cytoplasm. 3-isopropylmalate dehydrogenase (EC 1.1.1.85), encoded by Proteus_vulgaris_CSUR_P1867__.RAST.CDS.1267.
- 3-Carboxy-2-hydroxy-4-methylpentanoate ⇌ 2-Isopropylmaleate + H2O in the cytoplasm. 3-isopropylmalate dehydratase (EC 4.2.1.33), encoded by Proteus_vulgaris_CSUR_P1867__.RAST.CDS.1269 or Proteus_vulgaris_CSUR_P1867__.RAST.CDS.1268 or (Proteus_vulgaris_CSUR_P1867__.RAST.CDS.1268 and Proteus_vulgaris_CSUR_P1867__.RAST.CDS.1269).
- 2-Isopropylmaleate + H2O ⇌ 3-Carboxy-3-hydroxy-4-methylpentanoate in the cytoplasm. 2-isopropylmalate hydratase (EC 4.2.1.33), encoded by Proteus_vulgaris_CSUR_P1867__.RAST.CDS.1269 or Proteus_vulgaris_CSUR_P1867__.RAST.CDS.1268 or (Proteus_vulgaris_CSUR_P1867__.RAST.CDS.1269 and Proteus_vulgaris_CSUR_P1867__.RAST.CDS.1268).
- (R)-2,3-Dihydroxy-3-methylbutanoate + NADP+ ⇌ (S)-2-Acetolactate + H+ + NADPH in the cytoplasm. ketol-acid reductoisomerase (2,3-dihydroxy-3-methylbutanoate) (EC 1.1.1.86), encoded by Proteus_vulgaris_CSUR_P1867__.RAST.CDS.2919.
- (S)-2-Acetolactate + Thiamine diphosphate ⇌ Hydroxy ethyl Thiamin diphosphate + Pyruvate in the cytoplasm. 2-Acetolactate pyruvate-lyase (carboxylating) (EC 2.2.1.6), encoded by ((Proteus_vulgaris_CSUR_P1867__.RAST.CDS.2756 or Proteus_vulgaris_CSUR_P1867__.RAST.CDS.2924) and (Proteus_vulgaris_CSUR_P1867__.RAST.CDS.2757 or Proteus_vulgaris_CSUR_P1867__.RAST.CDS.2925)) or Proteus_vulgaris_CSUR_P1867__.RAST.CDS.2135.
- 2-Oxobutanoate + Hydroxy ethyl Thiamin diphosphate ⇌ (S)-2-Aceto-2-hydroxybutanoate + Thiamine diphosphate in the cytoplasm. (S)-2-Aceto-2-hydroxybutanoate pyruvate-lyase (carboxylating) (EC 2.2.1.6), encoded by (Proteus_vulgaris_CSUR_P1867__.RAST.CDS.2757 or Proteus_vulgaris_CSUR_P1867__.RAST.CDS.2925) and (Proteus_vulgaris_CSUR_P1867__.RAST.CDS.2756 or Proteus_vulgaris_CSUR_P1867__.RAST.CDS.2924).
- H+ + Pyruvate + Thiamine diphosphate → CO2 + Hydroxy ethyl Thiamin diphosphate in the cytoplasm. pyruvatethiamin diphosphate acetaldehydetransferase (EC 2.2.1.6), encoded by Proteus_vulgaris_CSUR_P1867__.RAST.CDS.319 or ((Proteus_vulgaris_CSUR_P1867__.RAST.CDS.2925 or Proteus_vulgaris_CSUR_P1867__.RAST.CDS.2757) and (Proteus_vulgaris_CSUR_P1867__.RAST.CDS.2924 or Proteus_vulgaris_CSUR_P1867__.RAST.CDS.2756)) or Proteus_vulgaris_CSUR_P1867__.RAST.CDS.2135 or Proteus_vulgaris_CSUR_P1867__.RAST.CDS.1230.
- S-Acetyldihydrolipoamide + Thiamine diphosphate → Hydroxy ethyl Thiamin diphosphate + lipoamide in the cytoplasm. Lipoamide synthase (EC 1.2.4.1), encoded by Proteus_vulgaris_CSUR_P1867__.RAST.CDS.1230.
- (S)-2-Acetolactate ⇌ 2-Oxo-3-hydroxyisovalerate in the cytoplasm. (S)-2-Acetolactate isomerase (EC 5.4.99.3, 1.1.1.86), encoded by Proteus_vulgaris_CSUR_P1867__.RAST.CDS.2919.
- (R)-2,3-Dihydroxy-3-methylbutanoate + NADP+ ⇌ 2-Oxo-3-hydroxyisovalerate + H+ + NADPH in the cytoplasm. ketol-acid reductoisomerase (2,3-dihydroxy-3-methylbutanoate) (EC 1.1.1.86), encoded by Proteus_vulgaris_CSUR_P1867__.RAST.CDS.2919.
- 2-methylacetoacetyl-CoA(4-) + CoA → Acetyl-CoA + Propanoyl-CoA in the cytoplasm. 2-Methylacetyl-CoA thiolase (EC 2.3.1.16), encoded by Proteus_vulgaris_CSUR_P1867__.RAST.CDS.999 or Proteus_vulgaris_CSUR_P1867__.RAST.CDS.2730.